Gluconeogenesis in Mixta intestinalis

Class: Carbohydrate biosynthesis. Proteins placed by automatic annotation (unreviewed entries).

Member: pyruvate, water dikinase (EC 2.7.9.2). Genes: ppsA (C7M51_01158, A0A6P1PYK7)
  pyruvate + ATP + H2O = phosphoenolpyruvate + AMP + phosphate + 2 H(+) [RHEA:11364]
Member: glucose-6-phosphate isomerase (EC 5.3.1.9). Genes: pgi (C7M51_03101, A0A6P1Q2F1)
  alpha-D-glucose 6-phosphate = beta-D-fructose 6-phosphate [RHEA:11816]
Member: triose-phosphate isomerase (EC 5.3.1.1). Genes: tpiA (C7M51_03282, A0A6P1Q3G1)
  D-glyceraldehyde 3-phosphate = dihydroxyacetone phosphate [RHEA:18585]
Member: phosphoenolpyruvate carboxykinase (ATP) (EC 4.1.1.49). Genes: pckA (C7M51_03847, A0A6P1Q3A1)
  oxaloacetate + ATP = phosphoenolpyruvate + ADP + CO2 [RHEA:18617]
